Organism: Mycolicibacterium fluoranthenivorans. Proteins placed by automatic annotation (unreviewed entries).

Member: aconitate hydratase (EC 4.2.1.3); 2-methylisocitrate dehydratase (EC 4.2.1.99). Genes: FHU31_002930 (A0A7X5U076)
  citrate = D-threo-isocitrate [RHEA:10336]
  (2S,3R)-3-hydroxybutane-1,2,3-tricarboxylate = 2-methyl-cis-aconitate + H2O [RHEA:17941]
Member: methylisocitrate lyase (EC 4.1.3.30). Genes: FHU31_000823 (A0A7X5ZAX8)
  (2S,3R)-3-hydroxybutane-1,2,3-tricarboxylate = pyruvate + succinate [RHEA:16809]
Member: 2-methylisocitrate dehydratase (EC 4.2.1.99). Genes: leuC (FHU31_002286, A0A7X5TZ03)
  (2S,3R)-3-hydroxybutane-1,2,3-tricarboxylate = 2-methyl-cis-aconitate + H2O [RHEA:17941]

Pathway: propanoate degradation (organic acid metabolism) in Mycolicibacterium fluoranthenivorans.
